EMBL GEMs Geminocystis herdmanii PCC 6308: genome-scale metabolic model of Geminocystis herdmanii PCC 6308
Built automatically with CarveMe from the RefSeq genome (Machado et al. 2018, PMID 30192979).

The model has 1083 reactions, 859 metabolites and 603 genes. Metabolites by compartment: cytosol 662, periplasm 124, extracellular space 73.
The model file names no subsystems; reactions are grouped by the subsystem or pathway that their identifiers have in BiGG, VMH, KEGG or MetaCyc, so a group may be only a fragment of its pathway.

Subsystems (reactions, genes):
- Cofactor and Prosthetic Group Biosynthesis: 107, 88
- Cell Envelope Biosynthesis: 97, 37
- Glycerophospholipid metabolism: 85, 11
- Exchange and demand reactions: 77, 0
- Transport, Inner Membrane: 68, 34
- Nucleotide Salvage Pathway: 67, 42
- Alternate Carbon Metabolism: 44, 44
- Transport: 34, 37
- Arginine and proline metabolism: 29, 24
- Inorganic Ion Transport and Metabolism: 29, 37
- Transport, Outer Membrane Porin: 27, 1
- Membrane Lipid Metabolism: 26, 10
- Murein Recycling: 23, 14
- Glycolysis / Gluconeogenesis: 23, 28
- Purine and Pyrimidine Biosynthesis: 22, 21
- Transport, extracellular: 19, 6
- Tyrosine, Tryptophan, and Phenylalanine Metabolism: 18, 22
- Valine, leucine, and isoleucine metabolism: 15, 12
- Pentose phosphate pathway: 13, 11
- Oxidative Phosphorylation: 12, 30
- Pyruvate metabolism: 11, 7
- Methionine Metabolism: 11, 7
- Murein Biosynthesis: 11, 4
- Reactions with no subsystem: 10, 5
- Histidine metabolism: 10, 11
- Folate Metabolism: 10, 10
- Cysteine Metabolism: 9, 14
- Threonine and Lysine Metabolism: 9, 11
- Aromatic Compound degradation: 9, 1
- Nitrogen metabolism: 8, 5
- 4 hydroxyphenylacetate catabolism: 6, 3
- Citric Acid Cycle: 6, 8
- Glycine and Serine Metabolism: 6, 4
- Amino acids and related molecules: 5, 1
- Methylglyoxal Metabolism: 5, 5
- Glyoxylate and dicarboxylate metabolism: 5, 7
- Transport, Outer Membrane: 5, 1
- Glutamate metabolism: 5, 7
- Nucleotide Metabolism: 4, 4
- Alanine and Aspartate Metabolism: 4, 6
- Fatty Acid Metabolism: 4, 0
- Anaplerotic Reactions: 4, 4
- Riboflavin metabolism: 3, 3
- Glycine, serine and threonine metabolism: 3, 0
- Pyrimidine metabolism: 3, 3
- Terpenoid backbone biosynthesis: 3, 2
- Photosynthesis: 3, 7
- Vitamins and Cofactor Biosynthesis: 3, 3
- Amino Acid Metabolism: 3, 3
- Tyrosine metabolism: 2, 1
- Nucleotides: 2, 2
- Glycerolipid metabolism: 2, 2
- Tryptophan metabolism: 2, 2
- Carbohydrates and related molecules: 2, 0
- Alternate Carbon and Nitrogen source, Amines and Polyamines Metabolism: 2, 1
- Other Amino Acid Metabolism: 2, 2
- cyanophycin metabolism: 2, 2
- Purine metabolism: 2, 1
- Polyprenyl Metabolism: 2, 1
- Fructose and mannose metabolism: 2, 4
- Galactose metabolism: 2, 0
- Glyoxylate Metabolism: 2, 4
- Calvin cycle/Pentose phosphate pathway: 2, 1
- Central Metabolism: 2, 3
- Biomass and maintenance functions: 2, 3
- Gluconeogenesis: 2, 2
- Respiration: 2, 2
- Nucleotides and nucleic acids: 1, 0
- Thiamine metabolism: 1, 1
- IMP Biosynthesis: 1, 2
- beta-Alanine metabolism: 1, 0
- Urea cycle/amino group metabolism: 1, 1
- Putative Transporters: 1, 0
- Folate biosynthesis: 1, 1
- Fatty acid activation: 1, 1
- Glutathione metabolism: 1, 0
- Hydrogen production: 1, 5
- Butanoate metabolism: 1, 2
- Glycine, serine, alanine, and threonine metabolism: 1, 1
- Energy Metabolism: 1, 0
- Channel-type facilitator: 1, 1
- Anaplerotic Pathway: 1, 0
- Starch and sucrose metabolism: 1, 1
- Inositol phosphate metabolism: 1, 1
- NAD Metabolism: 1, 1
- Nitrite metabolism: 1, 1
- Photorespiration/Glyoxylate Degredation: 1, 1
- TCA cycle: 1, 1
- Vitamin B6 metabolism: 1, 2
- Pyridoxine Metabolism: 1, 1
- Alternate Carbon source: 1, 0
- Carbon fixation: 1, 2
- Pentose and glucuronate interconversions: 1, 0
- Glycogen and sucrose metabolism: 1, 1
- Sulfur Cysteine and methionine metabolism: 1, 1
- Lipopolysaccharide biosynthesis: 1, 1
- Cofactor and Prosthetic Group Metabolism: 1, 2
- Nucleotide interconversion: 1, 0
- Aminosugar metabolism: 1, 1
- UREA CYCLE: 1, 7
- Transport, ABC system: 1, 5

Biomass reaction Biomass reaction: 0.000215957 10-Formyltetrahydrofolate + 0.497466 L-Alanine + 0.000215957 S-Adenosyl-L-methionine + 0.286451 L-Arginine + 0.233442 L-Asparagine + 0.233442 L-Aspartate + 52.4155 ATP + 0.00504062 Calcium + 0.00504062 Chloride + 0.000557809 Coenzyme A + 9.68419e-05 Co2+ + 0.129292 CTP + 0.000686609 Cu2+ + 0.0886878 L-Cysteine + 0.0253397 DATP + 0.0261638 DCTP + 0.0261638 DGTP + 0.0253397 DTTP + 0.000215957 Flavin adenine dinucleotide oxidized + 0.00650293 Fe2+ + 0.00756142 Fe3+ + 0.254849 L-Glutamine + 0.254849 L-Glutamate + 0.59329 Glycine + 0.208303 GTP + 47.0666 H2O + 0.0917461 L-Histidine + 0.281354 L-Isoleucine + 0.189029 Potassium + 0.436303 L-Leucine + 0.332324 L-Lysine + 0.148832 L-Methionine + 0.00840103 Magnesium + 0.000215957 5,10-Methylenetetrahydrofolate + 0.000669178 Mn2+ + 9.68419e-05 Menaquinol 8 + 0.00177318 Nicotinamide adenine dinucleotide + 0.000432883 Nicotinamide adenine dinucleotide phosphate + 0.179414 L-Phenylalanine + 0.214074 L-Proline + 0.000215957 Pyridoxal 5'-phosphate + 0.000215957 Riboflavin + 0.208977 L-Serine + 0.004201 Sulfate + 0.000215957 5,6,7,8-Tetrahydrofolate + 0.000215957 Thiamine diphosphate + 0.245675 L-Threonine + 0.0550478 L-Tryptophan + 0.133541 L-Tyrosine + 0.0968419 Undecaprenyl-diphospho-N-acetylmuramoyl-(N-acetylglucosamine)-L-ala-D-glu-meso-2,6-diaminopimeloyl-D-ala-D-ala + 0.139553 UTP + 0.409798 L-Valine + 0.000330231 Zinc => 52.2462 ADP + 52.2462 H+ + 52.242 Phosphate + 0.749462 Diphosphate